# Protein modification > lipidation > glycophosphatidylinositol (GPI) anchor addition > GPI transamidase complex > component GAA1

Organism: Digitaria exilis
Source: MapMan bin assignment (PLAZA 5.0)

Genes assigned to this bin (1):
- Dexi5A01G0023600

Identifier: 18.3.4.2.5
Parent bin: Protein modification > lipidation > glycophosphatidylinositol (GPI) anchor addition > GPI transamidase complex
